Regulon: Sevir.2G117200 targets
Species: Setaria viridis
Database: PlantRegMap
Method: promoter motif matches that lie in conserved elements or pass the FunTFBS conservation filter

Targets with a functional binding site (FunTFBS) (158):
Sevir.1G379400, Sevir.8G191800, Sevir.9G128500, Sevir.4G290200, Sevir.5G477200, Sevir.4G298500, Sevir.2G102400, Sevir.3G359700, Sevir.4G025400, Sevir.9G159900, Sevir.1G375600, Sevir.8G107700, Sevir.2G346300, Sevir.6G212700, Sevir.2G145400, Sevir.5G439200, Sevir.4G227200, Sevir.7G290700, Sevir.3G029600, Sevir.8G034100, Sevir.8G078900, Sevir.9G123900, Sevir.1G006000, Sevir.2G447400, Sevir.5G060100,
Sevir.3G364900, Sevir.9G396100, Sevir.1G334600, Sevir.9G415100, Sevir.9G574200, Sevir.7G187300, Sevir.7G098600, Sevir.5G167100, Sevir.8G148900, Sevir.9G173400, Sevir.4G290700, Sevir.5G100000, Sevir.9G264100, Sevir.2G058500, Sevir.3G025700, Sevir.4G149400, Sevir.2G453800, Sevir.5G396400, Sevir.3G314400, Sevir.2G204700, Sevir.4G171000, Sevir.1G231100, Sevir.8G034300, Sevir.3G388500, Sevir.5G272300,
Sevir.1G383200, Sevir.2G437100, Sevir.5G228000, Sevir.3G023500, Sevir.8G230300, Sevir.3G272500, Sevir.9G554800, Sevir.6G011600, Sevir.1G069400, Sevir.5G120900, Sevir.5G068500, Sevir.1G380900, Sevir.6G171900, Sevir.8G189700, Sevir.9G447600, Sevir.5G216000, Sevir.7G295400, Sevir.4G090600, Sevir.7G195600, Sevir.5G266600, Sevir.4G007800, Sevir.4G168000, Sevir.9G566400, Sevir.9G485300, Sevir.8G034200,
Sevir.1G117700, Sevir.1G364600, Sevir.1G197200, Sevir.5G391000, Sevir.9G255500, Sevir.9G106100, Sevir.7G049800, Sevir.9G005200, Sevir.1G375400, Sevir.4G264500, Sevir.3G035800, Sevir.8G130100, Sevir.7G087700, Sevir.9G493700, Sevir.5G275100, Sevir.5G458100, Sevir.5G037900, Sevir.4G037100, Sevir.4G052200, Sevir.9G064100, Sevir.9G312200, Sevir.9G472200, Sevir.4G275200, Sevir.7G059000, Sevir.9G080400,
Sevir.7G155500, Sevir.3G140600, Sevir.6G066000, Sevir.3G045500, Sevir.3G042700, Sevir.7G041800, Sevir.9G479600, Sevir.1G090700, Sevir.3G168400, Sevir.7G035800, Sevir.6G087400, Sevir.3G106700, Sevir.4G203500, Sevir.6G155500, Sevir.1G068300, Sevir.5G248000, Sevir.9G108500, Sevir.9G169900, Sevir.8G039900, Sevir.3G056700, Sevir.9G389400, Sevir.2G122300, Sevir.5G411500, Sevir.9G185700, Sevir.3G294700,
Sevir.1G062100, Sevir.8G048200, Sevir.3G398400, Sevir.2G006500, Sevir.9G482800, Sevir.6G111400, Sevir.9G471500, Sevir.5G275000, Sevir.5G104300, Sevir.3G338400, Sevir.6G172200, Sevir.3G016500, Sevir.3G353200, Sevir.7G307100, Sevir.9G153200, Sevir.8G093800, Sevir.2G409800, Sevir.5G036800, Sevir.7G077800, Sevir.7G302400, Sevir.4G285500, Sevir.3G024700, Sevir.8G001400, Sevir.2G099100, Sevir.5G375300,
Sevir.9G391800, Sevir.7G176400, Sevir.6G127900, Sevir.4G135000, Sevir.1G197100, Sevir.1G365300, Sevir.8G108700, Sevir.5G341200

Targets with a motif in a conserved element (752):
Sevir.7G333700, Sevir.9G332000, Sevir.9G580000, Sevir.2G265800, Sevir.5G275900, Sevir.2G216100, Sevir.6G076600, Sevir.8G098300, Sevir.9G385200, Sevir.3G252200, Sevir.3G091400, Sevir.3G279900, Sevir.6G054000, Sevir.7G274600, Sevir.1G027700, Sevir.3G092900, Sevir.1G334500, Sevir.8G231700, Sevir.1G067000, Sevir.4G059000, Sevir.9G355000, Sevir.1G182100, Sevir.9G281300, Sevir.1G215000, Sevir.6G113700,
Sevir.1G333300, Sevir.9G435900, Sevir.1G289200, Sevir.6G006600, Sevir.1G058000, Sevir.1G233800, Sevir.9G136000, Sevir.8G143500, Sevir.9G040800, Sevir.2G182900, Sevir.9G419000, Sevir.5G058100, Sevir.5G052000, Sevir.7G258700, Sevir.1G311100, Sevir.3G191400, Sevir.7G233300, Sevir.5G195500, Sevir.3G155800, Sevir.1G214900, Sevir.5G450400, Sevir.1G177600, Sevir.3G341700, Sevir.2G240000, Sevir.2G345900,
Sevir.9G536500, Sevir.1G267700, Sevir.9G094000, Sevir.7G294300, Sevir.1G363900, Sevir.2G218600, Sevir.5G432400, Sevir.6G174500, Sevir.4G201000, Sevir.4G097000, Sevir.9G369800, Sevir.4G220700, Sevir.2G348400, Sevir.4G019100, Sevir.5G061300, Sevir.9G101000, Sevir.9G479800, Sevir.5G217500, Sevir.2G175500, Sevir.1G033300, Sevir.9G058900, Sevir.9G325500, Sevir.9G148100, Sevir.9G088600, Sevir.9G170200,
Sevir.5G234000, Sevir.5G321000, Sevir.2G418000, Sevir.7G102900, Sevir.2G341900, Sevir.5G116900, Sevir.9G201200, Sevir.2G431600, Sevir.6G105600, Sevir.1G289400, Sevir.9G575800, Sevir.9G525300, Sevir.8G140700, Sevir.2G296600, Sevir.5G054600, Sevir.7G154900, Sevir.5G326100, Sevir.9G055100, Sevir.5G120400, Sevir.5G145000, Sevir.1G379000, Sevir.7G168000, Sevir.1G060400, Sevir.5G089200, Sevir.9G409900,
Sevir.1G199400, Sevir.6G089900, Sevir.6G235400, Sevir.2G138700, Sevir.9G551700, Sevir.5G018700, Sevir.2G046800, Sevir.3G077900, Sevir.5G412400, Sevir.4G032800, Sevir.9G473600, Sevir.6G061300, Sevir.9G112700, Sevir.5G050200, Sevir.5G433700, Sevir.5G135300, Sevir.1G142100, Sevir.5G325200, Sevir.6G015300, Sevir.9G374100, Sevir.9G160600, Sevir.2G167600, Sevir.1G304200, Sevir.9G236200, Sevir.8G077200,
Sevir.4G101900, Sevir.8G210000, Sevir.2G348300, Sevir.7G229700, Sevir.1G274500, Sevir.9G308400, Sevir.1G084900, Sevir.7G086600, Sevir.5G179000, Sevir.2G364400, Sevir.6G147800, Sevir.7G295300, Sevir.9G496900, Sevir.7G009600, Sevir.1G168200, Sevir.7G083700, Sevir.4G047600, Sevir.1G059500, Sevir.3G358800, Sevir.5G300600, Sevir.1G260400, Sevir.2G399700, Sevir.2G225900, Sevir.2G074300, Sevir.9G401100,
Sevir.3G370800, Sevir.1G265700, Sevir.2G023100, Sevir.1G312900, Sevir.4G057900, Sevir.9G400500, Sevir.9G492900, Sevir.1G096700, Sevir.1G167600, Sevir.9G127400, Sevir.3G287100, Sevir.9G032400, Sevir.6G173800, Sevir.9G163800, Sevir.3G241200, Sevir.3G088600, Sevir.7G234400, Sevir.3G084400, Sevir.1G227900, Sevir.3G398200, Sevir.7G298200, Sevir.6G019800, Sevir.5G398200, Sevir.2G082100, Sevir.9G546800,
Sevir.1G311200, Sevir.7G072400, Sevir.1G227800, Sevir.2G331800, Sevir.3G229300, Sevir.6G109500, Sevir.8G112900, Sevir.1G099100, Sevir.2G268000, Sevir.2G435600, Sevir.9G531900, Sevir.1G090800, Sevir.2G316000, Sevir.1G176100, Sevir.3G193900, Sevir.5G401500, Sevir.1G067300, Sevir.9G430000, Sevir.5G119000, Sevir.1G292800, Sevir.7G225100, Sevir.9G385900, Sevir.9G552000, Sevir.7G108600, Sevir.1G365900,
Sevir.3G260900, Sevir.3G099100, Sevir.7G187500, Sevir.7G270200, Sevir.2G154900, Sevir.4G133800, Sevir.9G528300, Sevir.5G140800, Sevir.2G215900, Sevir.9G456700, Sevir.3G229800, Sevir.2G167000, Sevir.2G277000, Sevir.7G240600, Sevir.4G248000, Sevir.5G086100, Sevir.2G212800, Sevir.9G510300, Sevir.1G225400, Sevir.5G318000, Sevir.1G157900, Sevir.9G576500, Sevir.1G020300, Sevir.3G156400, Sevir.8G034800,
Sevir.1G325700, Sevir.5G140900, Sevir.2G375800, Sevir.5G440100, Sevir.7G231200, Sevir.4G252600, Sevir.5G209200, Sevir.4G154500, Sevir.1G203200, Sevir.2G191700, Sevir.9G103100, Sevir.2G270300, Sevir.9G089800, Sevir.1G129800, Sevir.1G030700, Sevir.7G211100, Sevir.7G214200, Sevir.9G422800, Sevir.9G386400, Sevir.7G294100, Sevir.3G087200, Sevir.9G503100, Sevir.3G412300, Sevir.5G151500, Sevir.2G385700,
Sevir.5G088300, Sevir.6G037200, Sevir.5G314200, Sevir.5G344700, Sevir.1G270400, Sevir.2G394900, Sevir.9G106300, Sevir.9G083400, Sevir.1G068200, Sevir.9G575700, Sevir.5G449100, Sevir.3G345000, Sevir.7G185300, Sevir.5G350100, Sevir.3G157800, Sevir.1G054500, Sevir.9G310600, Sevir.2G190200, Sevir.7G309200, Sevir.5G222600, Sevir.9G093500, Sevir.7G016300, Sevir.1G106700, Sevir.9G333600, Sevir.2G427200,
Sevir.2G408000, Sevir.3G069700, Sevir.9G180900, Sevir.1G000700, Sevir.9G118000, Sevir.9G379500, Sevir.9G067900, Sevir.2G440300, Sevir.9G053000, Sevir.9G279400, Sevir.9G406300, Sevir.9G097500, Sevir.5G041900, Sevir.9G513700, Sevir.2G387900, Sevir.3G090200, Sevir.3G303400, Sevir.3G395600, Sevir.1G053100, Sevir.9G455900, Sevir.9G390700, Sevir.4G294800, Sevir.5G135000, Sevir.3G385600, Sevir.3G062900,
Sevir.7G260500, Sevir.6G172900, Sevir.3G179100, Sevir.3G355100, Sevir.3G008400, Sevir.9G015000, Sevir.4G043600, Sevir.7G179100, Sevir.2G029000, Sevir.2G305600, Sevir.4G018600, Sevir.5G035000, Sevir.1G326000, Sevir.2G079700, Sevir.2G057400, Sevir.7G127800, Sevir.9G429600, Sevir.2G208500, Sevir.2G263600, Sevir.1G163800, Sevir.7G242800, Sevir.2G236100, Sevir.4G217000, Sevir.1G138100, Sevir.3G044600,
Sevir.3G113500, Sevir.9G310700, Sevir.3G012900, Sevir.2G199700, Sevir.9G295000, Sevir.8G027300, Sevir.6G112000, Sevir.9G576100, Sevir.9G471400, Sevir.3G180500, Sevir.8G143700, Sevir.2G394600, Sevir.1G066400, Sevir.3G049700, Sevir.8G154600, Sevir.2G050500, Sevir.9G504200, Sevir.6G174800, Sevir.1G323200, Sevir.3G376600, Sevir.1G166600, Sevir.6G163200, Sevir.5G330200, Sevir.1G275500, Sevir.5G124500,
Sevir.3G402300, Sevir.5G226900, Sevir.3G026100, Sevir.4G265500, Sevir.4G100300, Sevir.2G284600, Sevir.3G405000, Sevir.7G314500, Sevir.9G162600, Sevir.9G342600, Sevir.2G177800, Sevir.5G193400, Sevir.6G011300, Sevir.2G354000, Sevir.9G022000, Sevir.5G322300, Sevir.1G077600, Sevir.9G250600, Sevir.8G009200, Sevir.7G111900, Sevir.3G321100, Sevir.5G134900, Sevir.8G106800, Sevir.5G223200, Sevir.9G325900,
Sevir.7G309300, Sevir.7G191700, Sevir.7G073400, Sevir.6G141700, Sevir.5G034800, Sevir.5G244700, Sevir.9G460200, Sevir.5G027200, Sevir.5G198300, Sevir.1G187700, Sevir.4G039200, Sevir.5G411300, Sevir.4G080300, Sevir.9G153600, Sevir.4G006800, Sevir.4G068400, Sevir.3G290900, Sevir.9G096300, Sevir.8G257300, Sevir.5G392400, Sevir.8G222500, Sevir.9G507600, Sevir.9G196700, Sevir.6G242000, Sevir.1G215700,
Sevir.9G557500, Sevir.5G119500, Sevir.9G340000, Sevir.2G344600, Sevir.9G157300, Sevir.2G141900, Sevir.9G140700, Sevir.3G394800, Sevir.5G316400, Sevir.9G272600, Sevir.5G342800, Sevir.3G381500, Sevir.5G376600, Sevir.5G001100, Sevir.7G235100, Sevir.9G555400, Sevir.7G089800, Sevir.9G078400, Sevir.9G561600, Sevir.5G313500, Sevir.9G125800, Sevir.1G083400, Sevir.9G071500, Sevir.9G160400, Sevir.3G011700,
Sevir.6G241700, Sevir.1G323000, Sevir.3G215300, Sevir.2G333500, Sevir.3G099600, Sevir.7G012700, Sevir.3G255200, Sevir.1G321900, Sevir.9G178600, Sevir.9G300500, Sevir.4G161800, Sevir.5G394700, Sevir.1G284600, Sevir.5G110300, Sevir.1G062600, Sevir.1G010100, Sevir.7G085300, Sevir.9G439400, Sevir.9G405900, Sevir.5G082000, Sevir.7G214100, Sevir.3G167900, Sevir.9G301800, Sevir.9G191300, Sevir.5G120000,
Sevir.7G086500, Sevir.1G379500, Sevir.3G303100, Sevir.5G042600, Sevir.6G115600, Sevir.2G237600, Sevir.5G074500, Sevir.9G048500, Sevir.7G197100, Sevir.5G434300, Sevir.7G155300, Sevir.2G034900, Sevir.7G214600, Sevir.8G218500, Sevir.5G209900, Sevir.1G356000, Sevir.4G301100, Sevir.4G299800, Sevir.9G005800, Sevir.5G307100, Sevir.9G462900, Sevir.9G334800, Sevir.8G097100, Sevir.4G270700, Sevir.5G412700,
Sevir.1G380600, Sevir.5G058200, Sevir.1G136700, Sevir.9G490700, Sevir.1G051600, Sevir.7G259700, Sevir.3G205300, Sevir.5G144400, Sevir.1G060800, Sevir.7G284600, Sevir.9G089700, Sevir.9G562900, Sevir.5G373200, Sevir.2G264600, Sevir.9G546100, Sevir.6G212600, Sevir.5G373300, Sevir.5G167300, Sevir.1G317800, Sevir.6G245400, Sevir.2G322300, Sevir.5G114400, Sevir.9G237400, Sevir.2G278100, Sevir.1G175500,
Sevir.5G116100, Sevir.9G544600, Sevir.5G360500, Sevir.9G034800, Sevir.9G089300, Sevir.2G180900, Sevir.7G267100, Sevir.4G292300, Sevir.2G091300, Sevir.9G024700, Sevir.6G190100, Sevir.9G093400, Sevir.1G293900, Sevir.3G089200, Sevir.8G136700, Sevir.9G433100, Sevir.8G243500, Sevir.3G071300, Sevir.9G573200, Sevir.6G238800, Sevir.4G251000, Sevir.3G092500, Sevir.1G276800, Sevir.1G051500, Sevir.9G571200,
Sevir.4G294700, Sevir.1G310500, Sevir.8G022300, Sevir.1G371900, Sevir.4G148000, Sevir.4G239000, Sevir.9G053400, Sevir.5G180600, Sevir.3G043600, Sevir.3G405700, Sevir.1G285900, Sevir.1G375100, Sevir.5G078400, Sevir.7G270100, Sevir.9G533500, Sevir.8G085200, Sevir.2G029800, Sevir.3G082200, Sevir.9G518500, Sevir.6G105000, Sevir.3G187600, Sevir.5G121300, Sevir.1G210600, Sevir.4G264700, Sevir.7G232900,
Sevir.7G327900, Sevir.2G421000, Sevir.4G217900, Sevir.9G335700, Sevir.9G472700, Sevir.5G122500, Sevir.9G230400, Sevir.9G140200, Sevir.5G405600, Sevir.1G037100, Sevir.5G131300, Sevir.1G347500, Sevir.3G062800, Sevir.1G023500, Sevir.7G084000, Sevir.1G101400, Sevir.9G111100, Sevir.1G292900, Sevir.7G015100, Sevir.2G263100, Sevir.8G242700, Sevir.1G246900, Sevir.1G084700, Sevir.8G185100, Sevir.5G212700,
Sevir.3G148300, Sevir.5G282500, Sevir.7G113500, Sevir.5G203800, Sevir.5G427000, Sevir.7G140700, Sevir.2G050400, Sevir.3G346400, Sevir.5G331900, Sevir.5G413300, Sevir.7G292300, Sevir.9G038000, Sevir.9G571000, Sevir.1G197300, Sevir.2G079500, Sevir.5G308500, Sevir.4G233400, Sevir.8G206700, Sevir.4G246900, Sevir.2G052100, Sevir.9G457400, Sevir.9G567800, Sevir.5G475700, Sevir.5G400000, Sevir.1G134200,
Sevir.5G249500, Sevir.2G170100, Sevir.3G101200, Sevir.9G474600, Sevir.7G305400, Sevir.5G055600, Sevir.6G093300, Sevir.8G085700, Sevir.5G265300, Sevir.5G271200, Sevir.9G345700, Sevir.5G133300, Sevir.6G158200, Sevir.1G270300, Sevir.2G054200, Sevir.2G288800, Sevir.5G213100, Sevir.3G215200, Sevir.3G240700, Sevir.1G372000, Sevir.2G353700, Sevir.9G095000, Sevir.2G403400, Sevir.2G235200, Sevir.9G110800,
Sevir.2G110200, Sevir.1G243300, Sevir.2G396000, Sevir.7G101600, Sevir.4G068300, Sevir.9G423800, Sevir.1G055400, Sevir.2G229300, Sevir.4G084600, Sevir.5G074900, Sevir.2G333700, Sevir.3G269000, Sevir.5G340100, Sevir.9G522400, Sevir.3G088800, Sevir.3G370900, Sevir.5G101100, Sevir.6G091600, Sevir.3G375800, Sevir.2G384500, Sevir.2G021500, Sevir.8G055100, Sevir.8G175400, Sevir.1G162600, Sevir.1G166200,
Sevir.7G278100, Sevir.6G157800, Sevir.9G564600, Sevir.5G085400, Sevir.1G187500, Sevir.2G441800, Sevir.2G247200, Sevir.1G136500, Sevir.9G195600, Sevir.4G158400, Sevir.9G030900, Sevir.1G274100, Sevir.9G301100, Sevir.5G252200, Sevir.5G211200, Sevir.9G097800, Sevir.5G476500, Sevir.5G218100, Sevir.9G154400, Sevir.5G425200, Sevir.2G405700, Sevir.6G213300, Sevir.9G032600, Sevir.2G403700, Sevir.2G134400,
Sevir.3G092700, Sevir.5G187000, Sevir.5G359400, Sevir.9G486200, Sevir.5G113800, Sevir.9G181000, Sevir.4G026600, Sevir.8G067000, Sevir.6G174300, Sevir.4G280800, Sevir.5G454200, Sevir.9G040600, Sevir.3G381300, Sevir.4G083900, Sevir.9G251000, Sevir.8G121600, Sevir.9G103300, Sevir.5G335100, Sevir.4G158100, Sevir.9G465600, Sevir.1G013100, Sevir.5G303500, Sevir.1G036600, Sevir.2G092800, Sevir.1G280700,
Sevir.2G397900, Sevir.9G528900, Sevir.7G237500, Sevir.5G234800, Sevir.9G095600, Sevir.8G107800, Sevir.1G379900, Sevir.1G241000, Sevir.5G162400, Sevir.5G133600, Sevir.9G003300, Sevir.1G290600, Sevir.2G312300, Sevir.5G054200, Sevir.1G159300, Sevir.4G020100, Sevir.1G318300, Sevir.4G229000, Sevir.9G547400, Sevir.5G415800, Sevir.1G079900, Sevir.8G084300, Sevir.2G025700, Sevir.7G315600, Sevir.5G243100,
Sevir.5G457500, Sevir.1G293500, Sevir.3G332800, Sevir.3G335600, Sevir.2G340000, Sevir.1G004800, Sevir.4G075700, Sevir.2G090100, Sevir.2G280000, Sevir.2G314200, Sevir.1G163700, Sevir.9G318600, Sevir.3G219100, Sevir.4G221600, Sevir.5G244100, Sevir.3G208100, Sevir.1G174000, Sevir.3G397900, Sevir.2G040900, Sevir.5G052600, Sevir.2G431800, Sevir.7G146600, Sevir.9G492300, Sevir.6G048800, Sevir.5G310300,
Sevir.8G210600, Sevir.1G066900
